MapMan bin: Amino acid metabolism > degradation > branched-chain amino acid > branched-chain alpha-keto acid dehydrogenase complex > E1 2-oxoisovalerate dehydrogenase subcomplex
Species: Oropetium thomaeum
Database: MapMan bin assignment (PLAZA 5.0)
Identifier: 4.2.7.2.1
Parent bin: Amino acid metabolism > degradation > branched-chain amino acid > branched-chain alpha-keto acid dehydrogenase complex
Child terms with annotated genes: Amino acid metabolism > degradation > branched-chain amino acid > branched-chain alpha-keto acid dehydrogenase complex > E1 2-oxoisovalerate dehydrogenase subcomplex > subunit alpha (1); Amino acid metabolism > degradation > branched-chain amino acid > branched-chain alpha-keto acid dehydrogenase complex > E1 2-oxoisovalerate dehydrogenase subcomplex > subunit beta (1)

Amino acid metabolism > degradation > branched-chain amino acid > branched-chain alpha-keto acid dehydrogenase complex > E1 2-oxoisovalerate dehydrogenase subcomplex > subunit alpha (1):
Ot_Chr2_g10783

Amino acid metabolism > degradation > branched-chain amino acid > branched-chain alpha-keto acid dehydrogenase complex > E1 2-oxoisovalerate dehydrogenase subcomplex > subunit beta (1):
Ot_Chr7_g09545
